Organism: Dioscorea dumetorum
Source: MapMan bin assignment (PLAZA 5.0)

Genes assigned to this bin (3):
- DDU473G0156
- DDU716G0006
- DDU717G0013

MapMan bin: Protein biosynthesis > ribosome biogenesis > rRNA biosynthesis > rRNA processing factor (IRP1)
Identifier: 17.1.1.4
Parent bin: Protein biosynthesis > ribosome biogenesis > rRNA biosynthesis
